Pathway: Sulfur relay system - Bacterium AB1
KEGG pathway baab04122
Organism: Bacterium AB1 (Prokaryotes > Bacteria > unclassified Bacteria)
The steps and any description are KEGG's general ones. This genome's genes are matched to them by orthology.
Only part of this genome's gene assignments is listed here.
Class: Genetic Information Processing > Folding, sorting and degradation

Ubiquitin and ubiquitin-like proteins (Ubls) are signalling messengers that control many cellular functions, such as cell proliferation, apoptosis, and DNA repair. It is suggested that Ub-protein modification evolved from prokaryotic sulfurtransfer systems. Molybdenum cofactor (Moco) and thiamin are sulfur-containing cofactors whose biosynthesis includes a key sulfur transfer step that uses unique sulfur carrier proteins, MoaD and ThiS. Ubiquitin, MoaD, and ThiS are all structurally related proteins whose C-termini are activated through adenylation by homologous E1-like enzymes. s2T biosynthesis may share similar chemistry with Moco and thiamin synthesis. In Saccharomyces cerevisiae, Urm1 and Uba4 function as part of a ubl protein conjugation system, though they have sequence homology to bacterial sulfur-transfer enzymes and the ability to function in sulfur transfer.

Genes
  iscS (AB837_00327): cysteine desulfurase [K04487; EC 2.8.1.7]
